A KEGG organism pathway
Organism: Blautia argi (Prokaryotes > Bacteria > Clostridia > Blautia)
Genes are placed on KEGG's reference pathway by orthology. The organism may not use every step.

[Reactions]
  L-Leucine <=> 4-Methyl-2-oxopentanoate. L-Leucine + 2-Oxoglutarate <=> 4-Methyl-2-oxopentanoate + L-Glutamate (R01090, EC 2.6.1.42). Catalysed by branched-chain amino acid aminotransferase: DQQ01_11985.
  (S)-Methylmalonate semialdehyde => Methylmalonate. (S)-Methylmalonate semialdehyde + NAD+ + H2O <=> Methylmalonate + NADH + H+ (R03869, EC 1.2.1.3). Catalysed by aldehyde dehydrogenase (NAD+): DQQ01_10875.
  L-Valine <=> 3-Methyl-2-oxobutanoic acid. L-Valine + 2-Oxoglutarate <=> 3-Methyl-2-oxobutanoic acid + L-Glutamate (R01214, EC 2.6.1.42). Catalysed by branched-chain amino acid aminotransferase: DQQ01_11985.
  L-Isoleucine <=> (S)-3-Methyl-2-oxopentanoic acid. L-Isoleucine + 2-Oxoglutarate <=> (S)-3-Methyl-2-oxopentanoic acid + L-Glutamate (R02199, EC 2.6.1.42). Catalysed by branched-chain amino acid aminotransferase: DQQ01_11985.

The pathway described above: Valine, leucine and isoleucine degradation - Blautia argi
KEGG pathway blau00280
Class: Metabolism > Amino acid metabolism
